Organism: Vreelandella arcis. Proteins placed by automatic annotation (unreviewed entries).

Member: glycine hydroxymethyltransferase (EC 2.1.2.1). Genes: glyA (SAMN04487951_1319, A0A1H0JQF7)
  (6R)-5,10-methylene-5,6,7,8-tetrahydrofolate + glycine + H2O = (6S)-5,6,7,8-tetrahydrofolate + L-serine [RHEA:15481]
Member: methylenetetrahydrofolate reductase (NADH) (EC 1.5.1.54); methylenetetrahydrofolate reductase [NAD(P)H] (EC 1.5.1.20). Genes: SAMN04487951_12811 (A0A1H0JK33)
  (6S)-5-methyl-5,6,7,8-tetrahydrofolate + NAD(+) = (6R)-5,10-methylene-5,6,7,8-tetrahydrofolate + NADH + H(+) [RHEA:19821]
Member: methenyltetrahydrofolate cyclohydrolase (EC 3.5.4.9); methylenetetrahydrofolate dehydrogenase (NADP(+)) (EC 1.5.1.5). Genes: folD (SAMN04487951_102208, A0A1G9YLN9)
  (6R)-5,10-methenyltetrahydrofolate + H2O = (6R)-10-formyltetrahydrofolate + H(+) [RHEA:23700]
  (6R)-5,10-methylene-5,6,7,8-tetrahydrofolate + NADP(+) = (6R)-5,10-methenyltetrahydrofolate + NADPH [RHEA:22812]

Pathway: tetrahydrofolate interconversion (one-carbon metabolism) in Vreelandella arcis.
